MITF-M-regulated melanocyte development

Organism: Dictyostelium discoideum
Source: Reactome R-DDI-9730414

Inferred computationally, by protein orthology, from the curated human pathway; names of forms and residue numbers follow that pathway's proteins.

PMID: 34021746, 19895547, 23207919, 32846025, 25670789, 27428965, 31123060, 19837037, 18786412, 16162175, 38078014

Part of: Developmental Biology
Sub-pathways:
- Transcriptional and post-translational regulation of MITF-M expression and activity

Participating genes (sub-pathways included) (12): DDB_G0289439, DDB_G0291926, argS2, aspS1, glkA, glnS, ileS, leuS, lysS, metS, proS, sir2D